Tll2
Organism: Rattus norvegicus (translated from human by orthology)
Evidence: text mining, prediction, high-throughput screens or automatic expansion of pathway diagrams; not curated as such by hand
Identifier: F1M280

Text-mined or predicted regulation:
Transcription factors without a cited paper, each regulates transcription of Tll2: A0A8I5ZMQ8 [PAZAR, ReMap, DoRothEA confidence B]; A6HL66, B0BMU5 [ReMap, DoRothEA confidence D]; E2f4, Egr1, Esr1, Fos, Foxp1, Mitf, Prdm14, Tfap2c [PAZAR, DoRothEA confidence D]